Organism: Metallosphaera sedula DSM 5348, genome GCA_000016605.1 (Crenarchaeota); 3 of 5 orthologous groups of one pathway present.

- XapA, Purine nucleoside phosphorylase (COG0005; EC 2.4.2.1): Msed_0689 (ABP94864.1, 269 aa)
- Apt, Adenine/guanine phosphoribosyltransferases (COG0503; EC 2.4.2.7): Msed_0023 (ABP94200.1, 235 aa)
- Hpt1, Hypoxanthine phosphoribosyltransferase (COG2236; EC  2.4.2.8;EC 2.4.2.22): Msed_0637 (ABP94812.1, 179 aa), Msed_0750 (ABP94925.1, 207 aa)
Not found in this genome: DeoD (COG0813), HptA (COG0634)

Pathway or system: Purine salvage.
